Path2Models BMID000000141562: Glycerolipid metabolism
Organism: Burkholderia sp. (strain CCGE1003)
9 reactions and 22 genes.
The model assigns no subsystems; reactions are grouped by the KEGG pathway of their KEGG reaction, so a group may be only a fragment of its pathway. Arrows are two-way because the pipeline did not curate directions.

1. ATP:(R)-glycerate 3-phosphotransferase (MNXR2756_i), EC 2.7.1.31
   H(+) + 3-phospho-D-glycerate + ADP <-> D-glycerate + ATP  (intracellular)
   Genes: BC1003_1599 or MetaCyc_GBXV_1622_MONOMER

2. D-Glyceraldehyde:NAD+ oxidoreductase (MNXR2740_i), EC 1.2.1.3
   H2O + D-glyceraldehyde + NAD(+) <-> 2 H(+) + NADH(2-) + D-glycerate  (intracellular)
   Genes: BC1003_0049 or BC1003_0925 or BC1003_1806 or BC1003_2073 or BC1003_3511 or BC1003_4170 or BC1003_4336 or BC1003_4459 or BC1003_5011

3. 1-acylglycerol acylhydrolase (MNXR26352_i), EC 3.1.1.23, 3.1.1.79
   H2O + a monoacylglycerol <-> H(+) + fatty acid anion + alditol  (intracellular)
   Genes: MetaCyc_GBXV_2631_MONOMER

4. ATP:glycerol 3-phosphotransferase (MNXR2771_i), EC 2.7.1.30
   H(+) + sn-glycerol 3-phosphate(2-) + ADP <-> ATP + alditol  (intracellular)
   Genes: BC1003_2904 or MetaCyc_GBXV_2955_MONOMER

5. sn-glycerol-3-phosphate phosphohydrolase (MNXR2452_i), EC 3.1.3.21
   H2O + sn-glycerol 3-phosphate(2-) <-> alditol + phosphate  (intracellular)
   Genes: BC1003_2904

6. acyl-CoA:1-acyl-sn-glycerol-3-phosphate 2-O-acyltransferase (MNXR7806_i), EC 2.3.1.51
   a 1,2-diacylglycerol-3-phosphate + CoA <-> 1-acyl-sn-glycerol 3-phosphate + acyl-CoA  (intracellular)
   Genes: BC1003_0407 or BC1003_0744 or MetaCyc_GBXV_411_MONOMER

7. acyl-CoA:sn-glycerol-3-phosphate 1-O-acyltransferase (MNXR6027_i), EC 2.3.1.15
   CoA + 1-acyl-sn-glycerol 3-phosphate <-> acyl-CoA + sn-glycerol 3-phosphate(2-)  (intracellular)
   Genes: BC1003_2521 or BC1003_2795 or MetaCyc_GBXV_2845_MONOMER

8. ATP:1,2-diacylglycerol 3-phosphotransferase (MNXR1417_i), EC 2.7.1.107
   H(+) + a 1,2-diacylglycerol-3-phosphate + ADP <-> ATP + 1,2-diacyl-sn-glycerol  (intracellular)
   Genes: BC1003_2342 or MetaCyc_GBXV_2375_MONOMER

9. 1,2-diacyl-sn-glycerol 3-phosphate phosphohydrolase (MNXR4097_i), EC 3.1.3.4, 3.1.3.81
   1,2-diacyl-sn-glycerol + phosphate <-> a 1,2-diacylglycerol-3-phosphate + H2O  (intracellular)
   Genes: BC1003_2342